5-phospho-alpha-D-ribose 1-diphosphate biosynthesis in Noviherbaspirillum denitrificans

Class: Metabolic intermediate biosynthesis. Proteins placed by automatic annotation (unreviewed entries).

Sub-pathway: 5-phospho-alpha-D-ribose 1-diphosphate from D-ribose 5-phosphate (route I)
Step 1 of 1: ribose-phosphate diphosphokinase (EC 2.7.6.1). Genes: prs (AYR66_15080, A0A254TD95)
  D-ribose 5-phosphate + ATP = 5-phospho-alpha-D-ribose 1-diphosphate + AMP + H(+) [RHEA:15609]
